Tetrahydrofolate interconversion in Chitinophaga parva

Class: One-carbon metabolism. Proteins placed by automatic annotation (unreviewed entries).

Member: glycine hydroxymethyltransferase (EC 2.1.2.1). Genes: glyA (DCC81_06015, A0A2T7BQA0)
  (6R)-5,10-methylene-5,6,7,8-tetrahydrofolate + glycine + H2O = (6S)-5,6,7,8-tetrahydrofolate + L-serine [RHEA:15481]
Member: methylenetetrahydrofolate reductase (NADH) (EC 1.5.1.54); methylenetetrahydrofolate reductase [NAD(P)H] (EC 1.5.1.20). Genes: DCC81_02165 (A0A2T7BKX2)
  (6S)-5-methyl-5,6,7,8-tetrahydrofolate + NAD(+) = (6R)-5,10-methylene-5,6,7,8-tetrahydrofolate + NADH + H(+) [RHEA:19821]
Member: methenyltetrahydrofolate cyclohydrolase (EC 3.5.4.9); methylenetetrahydrofolate dehydrogenase (NADP(+)) (EC 1.5.1.5). Genes: folD (DCC81_07225, A0A2T7BQC3)
  (6R)-5,10-methenyltetrahydrofolate + H2O = (6R)-10-formyltetrahydrofolate + H(+) [RHEA:23700]
  (6R)-5,10-methylene-5,6,7,8-tetrahydrofolate + NADP(+) = (6R)-5,10-methenyltetrahydrofolate + NADPH [RHEA:22812]
